Protein translocation > mitochondrion > outer mitochondrion membrane TOM translocation system > component Tom22
Lonicera japonica, MapMan bin assignment (PLAZA 5.0)

Identifier: 23.2.1.4
Parent bin: Protein translocation > mitochondrion > outer mitochondrion membrane TOM translocation system

Genes assigned to this bin (1):
- Lj6E621T0
